Glycolate biosynthesis in Nitratireductor mangrovi

Class: Organic acid metabolism. Proteins placed by automatic annotation (unreviewed entries).

Sub-pathway: glycolate from 2-phosphoglycolate
Step 1 of 1: phosphoglycolate phosphatase (EC 3.1.3.18). Genes: gph (FQ775_17115, A0A5B8L2E7), FQ775_16675 (A0A5B8L2V2)
  2-phosphoglycolate + H2O = glycolate + phosphate [RHEA:14369]
